A KEGG organism pathway
Organism: Comamonas serinivorans (Prokaryotes > Bacteria > Betaproteobacteria > Comamonas)
Genes are placed on KEGG's reference pathway by orthology. The organism may not use every step.

## Reaction sequence 1 (genes listed for only part of it)
(1) 5-Phospho-alpha-D-ribose 1-diphosphate <=> 1-(5-Phospho-D-ribosyl)-ATP. 1-(5-Phospho-D-ribosyl)-ATP + Diphosphate <=> ATP + 5-Phospho-alpha-D-ribose 1-diphosphate (R01071, EC 2.4.2.17). Catalysed by ATP phosphoribosyltransferase: CCO03_03665; ATP phosphoribosyltransferase regulatory subunit: CCO03_09310.
(2) 1-(5-Phospho-D-ribosyl)-ATP => Phosphoribosyl-AMP. 1-(5-Phospho-D-ribosyl)-ATP + H2O <=> Phosphoribosyl-AMP + Diphosphate (R04035, EC 3.6.1.31). Catalysed by phosphoribosyl-ATP pyrophosphohydrolase: CCO03_05165.
(3) Phosphoribosyl-AMP => 5-(5-Phospho-D-ribosylaminoformimino)-1-(5-phosphoribosyl)-imidazole-4-carboxamide. Phosphoribosyl-AMP + H2O <=> 5-(5-Phospho-D-ribosylaminoformimino)-1-(5-phosphoribosyl)-imidazole-4-carboxamide (R04037, EC 3.5.4.19). Catalysed by phosphoribosyl-AMP cyclohydrolase: hisI (CCO03_05160).
(4) 5-(5-Phospho-D-ribosylaminoformimino)-1-(5-phosphoribosyl)-imidazole-4-carboxamide <=> N-(5'-Phospho-D-1'-ribulosylformimino)-5-amino-1-(5''-phospho-D-ribosyl)-4-imidazolecarboxamide (R04640, EC 5.3.1.16). Catalysed by phosphoribosylformimino-5-aminoimidazole carboxamide ribotide isomerase: CCO03_14580.
(5) N-(5'-Phospho-D-1'-ribulosylformimino)-5-amino-1-(5''-phospho-D-ribosyl)-4-imidazolecarboxamide => D-erythro-1-(Imidazol-4-yl)glycerol 3-phosphate. N-(5'-Phospho-D-1'-ribulosylformimino)-5-amino-1-(5''-phospho-D-ribosyl)-4-imidazolecarboxamide + L-Glutamine <=> D-erythro-1-(Imidazol-4-yl)glycerol 3-phosphate + 1-(5'-Phosphoribosyl)-5-amino-4-imidazolecarboxamide + L-Glutamate (R04558, EC 4.3.2.10). Catalysed by imidazole glycerol-phosphate synthase subunit HisF: CCO03_05155; imidazole glycerol-phosphate synthase subunit HisH: CCO03_14585.
(6) D-erythro-1-(Imidazol-4-yl)glycerol 3-phosphate => 3-(Imidazol-4-yl)-2-oxopropyl phosphate. D-erythro-1-(Imidazol-4-yl)glycerol 3-phosphate <=> 3-(Imidazol-4-yl)-2-oxopropyl phosphate + H2O (R03457, EC 4.2.1.19). Catalysed by imidazoleglycerol-phosphate dehydratase: CCO03_14590.
(7) 3-(Imidazol-4-yl)-2-oxopropyl phosphate <=> L-Histidinol phosphate. L-Histidinol phosphate + 2-Oxoglutarate <=> 3-(Imidazol-4-yl)-2-oxopropyl phosphate + L-Glutamate (R03243, EC 2.6.1.9). Catalysed by histidinol-phosphate aminotransferase: CCO03_12510, CCO03_14595, CCO03_15330.
(8) L-Histidinol phosphate => L-Histidinol. Reaction R03013. No gene is listed for this step.
(9) L-Histidinol => L-Histidinal. L-Histidinol + NAD+ <=> L-Histidinal + NADH + H+ (R03012, EC 1.1.1.23). Catalysed by histidinol dehydrogenase: CCO03_04695.
(10) L-Histidinal => L-Histidine. L-Histidinal + H2O + NAD+ <=> L-Histidine + NADH + H+ (R01163, EC 1.1.1.23). Catalysed by histidinol dehydrogenase: CCO03_04695.

## Further reactions
* Imidazole-4-acetaldehyde => Imidazole-4-acetate. Imidazole-4-acetaldehyde + NAD+ + H2O <=> Imidazole-4-acetate + NADH + H+ (R04065, EC 1.2.1.3). Catalysed by aldehyde dehydrogenase (NAD+): CCO03_08310, CCO03_08925.

## Compounds on the reference map, across all species
L-Glutamate; 2-Oxoglutarate; L-Aspartate; 5-Phospho-alpha-D-ribose 1-diphosphate; L-Histidine; Carnosine; Histamine; N-Formimino-L-glutamate; Urocanate; L-Histidinol; N-Formyl-L-aspartate; N-Formyl-L-glutamate; L-Histidinol phosphate; N(pi)-Methyl-L-histidine; beta-Alanyl-N(pi)-methyl-L-histidine; 3-(Imidazol-4-yl)-2-oxopropyl phosphate; L-Histidinal; 1-(5-Phospho-D-ribosyl)-ATP; Phosphoribosyl-AMP; Imidazole-4-acetate; Imidazol-5-yl-pyruvate; N-Formimino-L-aspartate; 4-Imidazolone-5-propanoate; 1-(5-Phosphoribosyl)imidazole-4-acetate; D-erythro-1-(Imidazol-4-yl)glycerol 3-phosphate; 1-(5'-Phosphoribosyl)-5-amino-4-imidazolecarboxamide; 5-(5-Phospho-D-ribosylaminoformimino)-1-(5-phosphoribosyl)-imidazole-4-carboxamide; N-(5'-Phospho-D-1'-ribulosylformimino)-5-amino-1-(5''-phospho-D-ribosyl)-4-imidazolecarboxamide; N-Methylhistamine; Imidazole-4-acetaldehyde; (1-Ribosylimidazole)-4-acetate; 4-Imidazolone-5-acetate; 4-(beta-Acetylaminoethyl)imidazole; Hydantoin-5-propionate; Imidazole lactate; Ergothioneine; Thiourocanic acid; 4-Oxoglutaramate; Hercynine; Methylimidazole acetaldehyde; Methylimidazoleacetic acid; N-Carbamyl-L-glutamate; Isoglutamine; Formylisoglutamine; Dihydrourocanate; S-(Hercyn-2-yl)-L-cysteine S-oxide; gamma-L-Glutamyl-S-(hercyn-2-yl)-L-cysteine S-oxide

Name of this pathway: Histidine metabolism - Comamonas serinivorans
KEGG pathway cser00340
Class: Metabolism > Amino acid metabolism

## Modules complete in this genome
* Histidine biosynthesis, PRPP => histidine (M00026)

## Related pathways
* Pentose phosphate pathway; Purine metabolism; Alanine, aspartate and glutamate metabolism
